Target: Grb14
Organism: Rattus norvegicus (translated from human by orthology)
Identifier: O88900
Protein name: Growth factor receptor-bound protein 14

Regulation collected from pathway and interaction resources:
- Phosphorylation at Ser417 by Gsk3b [PhosphoSite]; Gsk3a [PhosphoSite]